# Phototransduction - fly - Apis florea (little honeybee)
KEGG pathway aflr04745
Organism: Apis florea (little honeybee) (Eukaryotes > Animals > Insects > Hymenoptera)
The steps and any description are KEGG's general ones. This genome's genes are matched to them by orthology.
Class: Organismal Systems > Sensory system

## Interactions and regulation (reference wiring, genes placed by orthology)
* Key: -> activation, -| inhibition, => induced expression, =| repressed expression, --- binding, -+- dissociation, ..> indirect effect, -/- lost interaction, ... state change.
* LOC100864845 group (LOC100864845, LOC100866573, LOC100870588, 105735471 [CALM]) --- ninaC/LOC100866947
* ninaC/LOC100866947 --- 100866369 [ACTB_G1] group (100866369 [ACTB_G1], 100866921 [ACTB_G1], 100872737 [ACTB_G1], 100872857 [ACTB_G1])
* Arr2 --- ninaC/LOC100866947
* Galphaq/Ggamma30A -> Plc21C/100866822 [PLCB]/100867350 [PLCB]
* Plc21C/100866822 [PLCB]/100867350 [PLCB] -> Diacylglycerol; D-myo-Inositol 1,4,5-trisphosphate
* Diacylglycerol -> Pkc53E
* Pkc53E -> trp/Trpgamma (phosphorylation)
* D-myo-Inositol 1,4,5-trisphosphate -> LOC100870897
* CaMKII -| Arr2 (phosphorylation)
* Arachidonate -> trp/Trpgamma
* Calcium cation -> Pkc53E
* Calcium cation --- LOC100864845 group
* Arr2 ... Arr2
* Calcium cation ..> trp/Trpgamma

## Genes
* Gprk1 (100867211): LOW QUALITY PROTEIN: G protein-coupled receptor kinase 1 [K00910; EC 2.7.11.15]
* LOC100864845 (100864845): calmodulin [K02183]
* LOC100866573 (100866573): calmodulin [K02183]
* LOC100870588 (100870588): calmodulin-like protein 4 [K02183]
* 105735471: probable calcium-binding protein CML11 [K02183]
* Pkc53E (100866771): protein kinase C, brain isozyme [K02677; EC 2.7.11.13]
* CaMKII (100871209): calcium/calmodulin-dependent protein kinase type II alpha chain isoform X37 [K04515; EC 2.7.11.17]
* Ggamma30A (100866902): guanine nucleotide-binding protein G(I)/G(S)/G(O) subunit gamma-13 [K04547]
* Galphaq (100870422): guanine nucleotide-binding protein G(q) subunit alpha [K04634]
* LOC100870897 (100870897): LOW QUALITY PROTEIN: inositol 1,4,5-trisphosphate receptor [K04958]
* trp (100865153): LOW QUALITY PROTEIN: transient receptor potential protein-like [K04967]
* Trpgamma (100868381): transient receptor potential-gamma protein isoform X1 [K04967]
* 100866369: actin, clone 403-like [K05692]
* 100866921: actin-5C [K05692]
* 100872737: actin, muscle [K05692]
* 100872857: actin, clone 205 [K05692]
* Plc21C (100865219): LOW QUALITY PROTEIN: 1-phosphatidylinositol 4,5-bisphosphate phosphodiesterase classes I and II [K05858; EC 3.1.4.11]
* 100866822: 1-phosphatidylinositol 4,5-bisphosphate phosphodiesterase [K05858; EC 3.1.4.11]
* 100867350: 1-phosphatidylinositol 4,5-bisphosphate phosphodiesterase isoform X3 [K05858; EC 3.1.4.11]
* LOC100866947 (100866947): myosin-IIIb isoform X2 [K08834; EC 2.7.11.1]
* ninaC (100869340): neither inactivation nor afterpotential protein C [K08834; EC 2.7.11.1]
* trpl (100871761): transient-receptor-potential-like protein [K13803]
* Arr2 (100872862): arrestin-2 [K13805]
* inaE (100869601): LOW QUALITY PROTEIN: sn1-specific diacylglycerol lipase alpha [K13806; EC 3.1.1.116]
* 100872979: sn1-specific diacylglycerol lipase beta-like [K13806; EC 3.1.1.116]
